One subsystem of EMBL GEMs Salinibacillus kushneri CGMCC 1 3566, a genome-scale metabolic model of Salinibacillus kushneri CGMCC 1 3566: 3 reactions and 7 genes.
The model file names no subsystems; reactions are grouped by the subsystem or pathway that their identifiers have in BiGG, VMH, KEGG or MetaCyc, so a group may be only a fragment of its pathway.

reaction | equation | compartment | EC | gene rule | PMID
FMN reductase  NADPH dependent | FMN + H+ + NADPH -> NADP+ + Flavin mononucleotide reduced | cytosol | - | WP_093136897.1 | -
Menauinol oxidase  72 protons | 4 H+ [cytosol] + 0.5 O2 [cytosol] + Menaquinol 7 [cytosol] -> H2O [cytosol] + 4 H+ [extracellular space] + Menaquinone 7 [cytosol] | several | - | WP_093137041.1 and WP_093137043.1 and WP_093137044.1 and WP_093137046.1 | -
NADH dehydrogenase  Menaquinone 7  no proton | H+ + NADH + Menaquinone 7 -> NAD+ + Menaquinol 7 | cytosol | - | WP_093130806.1 or WP_093137049.1 | -

Genes: WP_093137041.1, WP_093137043.1, WP_093137044.1, WP_093137046.1, WP_093136897.1, WP_093130806.1, WP_093137049.1

Subsystem: Membrane bioenergetics